# Protein biosynthesis > cytosolic ribosome > large subunit (LSU) > LSU processome component > ITS1 rRNA removal > SLX9 pre-rRNA cleavage factor

Organism: Galdieria sulphuraria
Source: MapMan bin assignment (Mercator4 X4, Ensembl Plants 39)

Genes assigned to this bin (1):
- Gasu_48720 (uncharacterized protein)

Identifier: 17.1.1.2.15.2
Parent bin: Protein biosynthesis > cytosolic ribosome > large subunit (LSU) > LSU processome component > ITS1 rRNA removal
